ABA biosynthesis and mediated signaling

Organism: Sorghum bicolor
Source: Plant Reactome R-SBI-3899368

Inferred computationally, by protein orthology, from the curated rice pathway; names of forms and residue numbers follow that pathway's proteins.

Parent pathway: Hormone signaling, transport, and metabolism
Child pathways:
- Abscisic acid biosynthesis
- Abscisic acid (ABA) mediated signaling

Members (sub-pathways included) (23): LOC110432873, LOC8054565, LOC8057083, LOC8057289, LOC8057613, LOC8058897, LOC8060443, LOC8061070, LOC8061191, LOC8062208, LOC8062515, LOC8065319, LOC8069711, LOC8076020, LOC8081132, LOC8083974, LOC8084125, LOC8084128, LOC8084619, LOC8084948, LOC8085586, SORBI_3002G107400, SORBI_3002G260300